Pathway: Terpenoid backbone biosynthesis - Streptomyces okerensis
KEGG pathway soke00900
Organism: Streptomyces okerensis (Prokaryotes > Bacteria > Actinomycetota > Streptomyces)
Projected from a reference pathway through KEGG orthologs, so not all of it need apply to this organism.
Only part of this genome's gene assignments is listed here.
Class: Metabolism > Metabolism of terpenoids and polyketides

## C5 isoprenoid biosynthesis, non-mevalonate pathway (module M00096, complete in this genome)
1. D-Glyceraldehyde 3-phosphate + Pyruvate <=> 1-Deoxy-D-xylulose 5-phosphate. Pyruvate + D-Glyceraldehyde 3-phosphate <=> 1-Deoxy-D-xylulose 5-phosphate + CO2 (R05636, EC 2.2.1.7). Catalysed by 1-deoxy-D-xylulose-5-phosphate synthase: dxs (ACE1N8_28310), dxs (ACE1N8_31325).
2. 1-Deoxy-D-xylulose 5-phosphate => 2-C-Methyl-D-erythritol 4-phosphate. 2-C-Methyl-D-erythritol 4-phosphate + NADP+ <=> 1-Deoxy-D-xylulose 5-phosphate + NADPH + H+ (R05688, EC 1.1.1.267). Catalysed by 1-deoxy-D-xylulose-5-phosphate reductoisomerase: dxr (ACE1N8_26220).
3. 2-C-Methyl-D-erythritol 4-phosphate => 4-(Cytidine 5'-diphospho)-2-C-methyl-D-erythritol. Reaction R05633.
4. 4-(Cytidine 5'-diphospho)-2-C-methyl-D-erythritol => 2-Phospho-4-(cytidine 5'-diphospho)-2-C-methyl-D-erythritol. Reaction R05634.
5. 2-Phospho-4-(cytidine 5'-diphospho)-2-C-methyl-D-erythritol => 2-C-Methyl-D-erythritol 2,4-cyclodiphosphate. 2-Phospho-4-(cytidine 5'-diphospho)-2-C-methyl-D-erythritol <=> 2-C-Methyl-D-erythritol 2,4-cyclodiphosphate + CMP (R05637, EC 4.6.1.12). Catalysed by 2-C-methyl-D-erythritol 2,4-cyclodiphosphate synthase: ispF (ACE1N8_15975).
6. 2-C-Methyl-D-erythritol 2,4-cyclodiphosphate => 1-Hydroxy-2-methyl-2-butenyl 4-diphosphate. 2-C-Methyl-D-erythritol 2,4-cyclodiphosphate + 2 Reduced ferredoxin <=> 1-Hydroxy-2-methyl-2-butenyl 4-diphosphate + H2O + 2 Oxidized ferredoxin (R08689, EC 1.17.7.1). Catalysed by (E)-4-hydroxy-3-methylbut-2-enyl-diphosphate synthase: ispG (ACE1N8_26230), ispG (ACE1N8_31320). Alternatively: 1-Hydroxy-2-methyl-2-butenyl 4-diphosphate + H2O + Oxidized flavodoxin <=> 2-C-Methyl-D-erythritol 2,4-cyclodiphosphate + Reduced flavodoxin (R10859, EC 1.17.7.3). Catalysed by (E)-4-hydroxy-3-methylbut-2-enyl-diphosphate synthase: ispG.
7. 1-Hydroxy-2-methyl-2-butenyl 4-diphosphate => Isopentenyl diphosphate. Reaction R05884.
8. Isopentenyl diphosphate <=> Dimethylallyl diphosphate (R01123, EC 5.3.3.2). Catalysed by isopentenyl-diphosphate Delta-isomerase: idi (ACE1N8_31235).

## Further reactions
Acetyl-CoA <=> Acetoacetyl-CoA. 2 Acetyl-CoA <=> CoA + Acetoacetyl-CoA (R00238, EC 2.3.1.9). Catalysed by acetyl-CoA C-acetyltransferase: ACE1N8_20125.

## Modules complete in this genome
C5 isoprenoid biosynthesis, non-mevalonate pathway (M00096)
